RNA biosynthesis > transcriptional regulation > GRF-GIF transcription factor complex > component GRF
Saccharum spontaneum, MapMan bin assignment (PLAZA 5.0)

Identifier: 15.5.50.1
Parent bin: RNA biosynthesis > transcriptional regulation > GRF-GIF transcription factor complex

Genes assigned to this bin (32):
- Sspon.01G0024960-1A
- Sspon.01G0024960-1P
- Sspon.01G0024960-2B
- Sspon.01G0024960-3C
- Sspon.01G0026220-1A
- Sspon.01G0026220-2B
- Sspon.01G0026220-3C
- Sspon.02G0007980-1A
- Sspon.02G0007980-1P
- Sspon.02G0007980-2C
- Sspon.02G0007980-2P
- Sspon.02G0007980-3D
- Sspon.02G0056090-1D
- Sspon.04G0002350-2D
- Sspon.04G0006300-1A
- Sspon.04G0006300-2B
- Sspon.04G0006300-3D
- Sspon.04G0023310-1B
- Sspon.04G0023310-2C
- Sspon.04G0023310-3D
- Sspon.05G0023450-1B
- Sspon.05G0023450-2C
- Sspon.06G0015340-1A
- Sspon.06G0015340-2B
- Sspon.08G0012220-1A
- Sspon.08G0012220-1P
- Sspon.08G0012220-2B
- Sspon.08G0012220-3C
- Sspon.08G0012220-4D
- Sspon.08G0017060-1A
- Sspon.08G0017060-2B
- Sspon.08G0030880-1D
